Pathway: Terpenoid backbone biosynthesis - Pedobacter gandavensis
KEGG pathway pgj00900
Organism: Pedobacter gandavensis (Prokaryotes > Bacteria > Bacteroidota > Pedobacter)
Derived from the reference map by orthology, which does not show that the pathway is active here.
Class: Metabolism > Metabolism of terpenoids and polyketides

Terpenoids, also known as isoprenoids, are a large class of natural products consisting of isoprene (C5) units. There are two biosynthetic pathways, the mevalonate pathway and the non-mevalonate pathway or the MEP/DOXP pathway, for the terpenoid building blocks: isopentenyl diphosphate (IPP) and dimethylallyl diphosphate (DMAPP). The action of prenyltransferases then generates higher-order building blocks: geranyl diphosphate (GPP), farsenyl diphosphate (FPP), and geranylgeranyl diphosphate (GGPP), which are the precursors of monoterpenoids (C10), sesquiterpenoids (C15), and diterpenoids (C20), respectively. Condensation of these building blocks gives rise to the precursors of sterols (C30) and carotenoids (C40). The MEP/DOXP pathway is absent in higher animals and fungi, but in green plants the MEP/DOXP and mevalonate pathways co-exist in separate cellular compartments. The MEP/DOXP pathway, operating in the plastids, is responsible for the formation of essential oil monoterpenes and linalyl acetate, some sesquiterpenes, diterpenes, and carotenoids and phytol. The mevalonate pathway, operating in the cytosol, gives rise to triterpenes, sterols, and most sesquiterpenes.

C5 isoprenoid biosynthesis, non-mevalonate pathway (module M00096, complete in this genome)
1. D-Glyceraldehyde 3-phosphate + Pyruvate <=> 1-Deoxy-D-xylulose 5-phosphate. Pyruvate + D-Glyceraldehyde 3-phosphate <=> 1-Deoxy-D-xylulose 5-phosphate + CO2 (R05636, EC 2.2.1.7). Catalysed by 1-deoxy-D-xylulose-5-phosphate synthase: dxs (QG516_13010).
2. 1-Deoxy-D-xylulose 5-phosphate => 2-C-Methyl-D-erythritol 4-phosphate. 2-C-Methyl-D-erythritol 4-phosphate + NADP+ <=> 1-Deoxy-D-xylulose 5-phosphate + NADPH + H+ (R05688, EC 1.1.1.267). Catalysed by 1-deoxy-D-xylulose-5-phosphate reductoisomerase: QG516_09530.
3. 2-C-Methyl-D-erythritol 4-phosphate => 4-(Cytidine 5'-diphospho)-2-C-methyl-D-erythritol. 2-C-Methyl-D-erythritol 4-phosphate + CTP <=> 4-(Cytidine 5'-diphospho)-2-C-methyl-D-erythritol + Diphosphate (R05633, EC 2.7.7.60). Catalysed by 2-C-methyl-D-erythritol 4-phosphate cytidylyltransferase: QG516_07320.
4. 4-(Cytidine 5'-diphospho)-2-C-methyl-D-erythritol => 2-Phospho-4-(cytidine 5'-diphospho)-2-C-methyl-D-erythritol. 4-(Cytidine 5'-diphospho)-2-C-methyl-D-erythritol + ATP <=> 2-Phospho-4-(cytidine 5'-diphospho)-2-C-methyl-D-erythritol + ADP (R05634, EC 2.7.1.148). Catalysed by 4-diphosphocytidyl-2-C-methyl-D-erythritol kinase: ispE (QG516_20200).
5. 2-Phospho-4-(cytidine 5'-diphospho)-2-C-methyl-D-erythritol => 2-C-Methyl-D-erythritol 2,4-cyclodiphosphate. 2-Phospho-4-(cytidine 5'-diphospho)-2-C-methyl-D-erythritol <=> 2-C-Methyl-D-erythritol 2,4-cyclodiphosphate + CMP (R05637, EC 4.6.1.12). Catalysed by 2-C-methyl-D-erythritol 2,4-cyclodiphosphate synthase: ispF (QG516_13595).
6. 2-C-Methyl-D-erythritol 2,4-cyclodiphosphate => 1-Hydroxy-2-methyl-2-butenyl 4-diphosphate. 2-C-Methyl-D-erythritol 2,4-cyclodiphosphate + 2 Reduced ferredoxin <=> 1-Hydroxy-2-methyl-2-butenyl 4-diphosphate + H2O + 2 Oxidized ferredoxin (R08689, EC 1.17.7.1). Catalysed by (E)-4-hydroxy-3-methylbut-2-enyl-diphosphate synthase: ispG (QG516_10630). Alternatively: 1-Hydroxy-2-methyl-2-butenyl 4-diphosphate + H2O + Oxidized flavodoxin <=> 2-C-Methyl-D-erythritol 2,4-cyclodiphosphate + Reduced flavodoxin (R10859, EC 1.17.7.3). Catalysed by (E)-4-hydroxy-3-methylbut-2-enyl-diphosphate synthase: ispG.
7. 1-Hydroxy-2-methyl-2-butenyl 4-diphosphate => Isopentenyl diphosphate. 1-Hydroxy-2-methyl-2-butenyl 4-diphosphate + 2 Reduced ferredoxin + 2 H+ <=> Isopentenyl diphosphate + 2 Oxidized ferredoxin + H2O (R05884, EC 1.17.7.4). Catalysed by 4-hydroxy-3-methylbut-2-en-1-yl diphosphate reductase: QG516_11780.
8. Isopentenyl diphosphate <=> Dimethylallyl diphosphate (R01123, EC 5.3.3.2). Catalysed by isopentenyl-diphosphate Delta-isomerase: idi (QG516_08870), idi (QG516_24875).

C10-C20 isoprenoid biosynthesis, bacteria (module M00364, complete in this genome)
1. Dimethylallyl diphosphate + Isopentenyl diphosphate => Geranyl diphosphate. Dimethylallyl diphosphate + Isopentenyl diphosphate <=> Diphosphate + Geranyl diphosphate (R01658, EC 2.5.1.1). Catalysed by geranylgeranyl diphosphate synthase, type II: QG516_22660.
2. Geranyl diphosphate + Isopentenyl diphosphate => trans,trans-Farnesyl diphosphate. Geranyl diphosphate + Isopentenyl diphosphate <=> Diphosphate + trans,trans-Farnesyl diphosphate (R02003, EC 2.5.1.10). Catalysed by geranylgeranyl diphosphate synthase, type II: QG516_22660.
3. trans,trans-Farnesyl diphosphate + Isopentenyl diphosphate => Geranylgeranyl diphosphate. trans,trans-Farnesyl diphosphate + Isopentenyl diphosphate <=> Diphosphate + Geranylgeranyl diphosphate (R02061, EC 2.5.1.29). Catalysed by geranylgeranyl diphosphate synthase, type II: QG516_22660.

Further reactions
  Acetyl-CoA <=> Acetoacetyl-CoA. 2 Acetyl-CoA <=> CoA + Acetoacetyl-CoA (R00238, EC 2.3.1.9). Catalysed by acetyl-CoA C-acetyltransferase: QG516_07940.
  trans-Anhydromevalonate 5-phosphate => Isopentenyl phosphate. trans-Anhydromevalonate 5-phosphate <=> Isopentenyl phosphate + CO2 (R12895, EC 4.1.1.126). Catalysed by flavin prenyltransferase: QG516_08135.
  1-Hydroxy-2-methyl-2-butenyl 4-diphosphate => Dimethylallyl diphosphate. Dimethylallyl diphosphate + 2 Oxidized ferredoxin + H2O <=> 1-Hydroxy-2-methyl-2-butenyl 4-diphosphate + 2 Reduced ferredoxin + 2 H+ (R08210, EC 1.17.7.4). Catalysed by 4-hydroxy-3-methylbut-2-en-1-yl diphosphate reductase: QG516_11780.
  trans,trans-Farnesyl diphosphate => di-trans,poly-cis-Undecaprenyl diphosphate. trans,trans-Farnesyl diphosphate + 8 Isopentenyl diphosphate <=> di-trans,poly-cis-Undecaprenyl diphosphate + 8 Diphosphate (R06447, EC 2.5.1.31). Catalysed by undecaprenyl diphosphate synthase: QG516_18635.
  trans,trans-Farnesyl diphosphate => all-trans-Octaprenyl diphosphate. trans,trans-Farnesyl diphosphate + 5 Isopentenyl diphosphate <=> all-trans-Octaprenyl diphosphate + 5 Diphosphate (R09248, EC 2.5.1.90). Catalysed by octaprenyl-diphosphate synthase: QG516_17265.

Compounds on the reference map, across all species
Pyruvate; Acetyl-CoA; D-Glyceraldehyde 3-phosphate; Isopentenyl diphosphate; Dimethylallyl diphosphate; Acetoacetyl-CoA; Geranyl diphosphate; Geranylgeranyl diphosphate; (S)-3-Hydroxy-3-methylglutaryl-CoA; (R)-Mevalonate; trans,trans-Farnesyl diphosphate; (R)-5-Phosphomevalonate; (2E,6E)-Farnesol; (R)-5-Diphosphomevalonate; all-trans-Hexaprenyl diphosphate; cis-1,4-Polyisoprene; 2-trans,6-trans-Farnesal; all-trans-Nonaprenyl diphosphate; all-trans-Octaprenyl diphosphate; all-trans-Heptaprenyl diphosphate; Protein C-terminal S-farnesyl-L-cysteine; di-trans,poly-cis-Undecaprenyl diphosphate; Protein C-terminal S-farnesyl-L-cysteine methyl ester; Phytyl diphosphate; ditrans,polycis-Polyprenyl diphosphate; Polyprenol; 2-C-Methyl-D-erythritol 4-phosphate; 4-(Cytidine 5'-diphospho)-2-C-methyl-D-erythritol; 2-Phospho-4-(cytidine 5'-diphospho)-2-C-methyl-D-erythritol; 1-Deoxy-D-xylulose 5-phosphate; 2-C-Methyl-D-erythritol 2,4-cyclodiphosphate; 1-Hydroxy-2-methyl-2-butenyl 4-diphosphate; Isoprene; 2-cis,6-trans-Farnesyl diphosphate; all-trans-Decaprenyl diphosphate; trans,octacis-Decaprenyl diphosphate; Farnesylcysteine; 2-cis,6-cis-Farnesyl diphosphate; tritrans,heptacis-Undecaprenyl diphosphate; trans,polycis-Polyprenyl diphosphate; S-Farnesyl protein; trans,trans-Farnesyl phosphate; Isopentenyl phosphate; (R)-Mevalonate 3-phosphate; (R)-Mevalonate 3,5-bisphosphate; trans-Anhydromevalonate 5-phosphate

Modules complete in this genome
  C10-C20 isoprenoid biosynthesis, bacteria (M00364)
  C5 isoprenoid biosynthesis, non-mevalonate pathway (M00096)

Related pathways
  Glycolysis / Gluconeogenesis; Ubiquinone and other terpenoid-quinone biosynthesis; Cysteine and methionine metabolism; Carotenoid biosynthesis
